CDP-diacylglycerol biosynthesis I

Organism: Zea mays Ki3
Source: MaizeGDB_E2P2_Ki3 E2P2 pathway table (computationally predicted pathway/genome database)

Reaction steps:
1. glycerone phosphate + NAD(P)H + H+ => sn-glycerol 3-phosphate + NAD(P)+ (EC 1.1.1.94; GLYC3PDEHYDROGBIOSYN-RXN)
   no enzyme is linked to this step in the database
2. an acyl-CoA + sn-glycerol 3-phosphate => a 2-lysophosphatidate + coenzyme A (EC 2.3.1.15; RXN-1381)
   enzyme: glycerol-3-phosphate 1-O-acyltransferase, encoded by Zm00029ab005620, Zm00029ab025160, Zm00029ab049910, Zm00029ab058100, Zm00029ab065180, Zm00029ab119240, Zm00029ab131520, Zm00029ab141690, Zm00029ab164890, Zm00029ab179230, Zm00029ab232940, Zm00029ab303690, Zm00029ab338760, Zm00029ab362940, Zm00029ab366580, Zm00029ab374380, Zm00029ab413230
3. an acyl-CoA + a 2-lysophosphatidate => a phosphatidate + coenzyme A (EC 2.3.1.51; RXN-1623)
   enzyme: 1-acylglycerol-3-phosphate O-acyltransferase, encoded by Zm00029ab106010, Zm00029ab118470, Zm00029ab156710, Zm00029ab171980, Zm00029ab228510, Zm00029ab305970
4. CTP + a phosphatidate + H+ => a CDP-diacylglycerol + diphosphate (EC 2.7.7.41; CDPDIGLYSYN-RXN)
   enzyme: phosphatidate cytidylyltransferase, encoded by Zm00029ab100790, Zm00029ab102820, Zm00029ab157980, Zm00029ab208760, Zm00029ab216240, Zm00029ab239160, Zm00029ab386570

Genes (30): Zm00029ab005620, Zm00029ab025160, Zm00029ab049910, Zm00029ab058100, Zm00029ab065180, Zm00029ab119240, Zm00029ab131520, Zm00029ab141690, Zm00029ab164890, Zm00029ab179230, Zm00029ab232940, Zm00029ab303690, Zm00029ab338760, Zm00029ab362940, Zm00029ab366580, Zm00029ab374380, Zm00029ab413230, Zm00029ab106010, Zm00029ab118470, Zm00029ab156710, Zm00029ab171980, Zm00029ab228510, Zm00029ab305970, Zm00029ab100790, Zm00029ab102820, Zm00029ab157980, Zm00029ab208760, Zm00029ab216240, Zm00029ab239160, Zm00029ab386570

Identifier: PWY-5667
Synonyms: CDP-diacylglycerol biosynthesis
Pathway class: CDP-diacylglycerol Biosynthesis
Part of: phosphatidylglycerol biosynthesis II (non-plastidic)
Linked pathways: glycerone phosphate -> glycolysis I (from glucose 6-phosphate); a CDP-diacylglycerol -> cardiolipin biosynthesis I -> phosphatidylserine and phosphatidylethanolamine biosynthesis I
Evidence in the reference record: experimental

Summary (from the reference record of this pathway):
Phospholipids are important membrane components. Most of the phospholipids belong to the category of phosphoglycerides. The simplest phosphoglycerides, which are known as phosphatidates, are composed of a glycerol molecule attached to two fatty acids and one phosphate group. The carboxyl group of each fatty acid is esterified to the hydroxyl groups on carbon-1 and carbon-2 of the glycerol molecule, while the phosphate group is attached to carbon-3 by an ester link. Phosphatidates are precursors for many phosphoglycerides found in animals, plants and yeast, including a phosphatidylinositol, a phosphatidylserine, a phosphatidylethanolamine, and a cardiolipin. As part of the synthesis of these phosphoglycerides, either the phosphatidate or the modifying compound need to be activated by CTP. In some cases, the modifying compound is activated, as in the case of choline and ethanolamine, which form CDP-choline and CDP-ethanolamine, respectively. However, in the case of other compounds, such as L-serine and myo-inositol, the phosphatidate is activated first, forming a CDP-diacylglycerol, which then reacts with the modifying compound to form the phosphoglyceride. In plants, this pathway is found in the cytosol. A variant pathway, CDP-diacylglycerol biosynthesis II operates in the plastid and provides the primary source of phosphatidyl glycerol in the plastids. More information can be found in superpathway of phospholipid biosynthesis II (plants).
